Pathway: Purine metabolism - Marinicellulosiphila megalodicopiae
KEGG pathway mmeg00230
Organism: Marinicellulosiphila megalodicopiae (Prokaryotes > Bacteria > other Gammaproteobacteria > Marinicellulosiphila)
Derived from the reference map by orthology, which does not show that the pathway is active here.
Only part of this genome's gene assignments is listed here.
Class: Metabolism > Nucleotide metabolism

Guanine ribonucleotide biosynthesis, IMP => GDP,GTP (module M00050, partly present):
1. IMP => Xanthosine 5'-phosphate. IMP + NAD+ + H2O <=> Xanthosine 5'-phosphate + NADH + H+ (R01130, EC 1.1.1.205). Catalysed by IMP dehydrogenase: TYM08_P1485.
2. Xanthosine 5'-phosphate => GMP. ATP + Xanthosine 5'-phosphate + Ammonia <=> AMP + Diphosphate + GMP (R01230, EC 6.3.5.2). Catalysed by GMP synthase (glutamine-hydrolysing): TYM08_P1486. Alternatively: ATP + Xanthosine 5'-phosphate + L-Glutamine + H2O <=> AMP + Diphosphate + GMP + L-Glutamate (R01231, EC 6.3.5.2). Catalysed by GMP synthase (glutamine-hydrolysing): TYM08_P1486.
3. GMP <=> GDP. Reaction R00332.
4. GDP <=> GTP. ATP + GDP <=> ADP + GTP (R00330, EC 2.7.4.6). Catalysed by nucleoside-diphosphate kinase: TYM08_P2276.

Further reactions:
* ADP <=> ATP. ATP + NDP <=> ADP + Nucleoside triphosphate (R00331, EC 2.7.4.6). Catalysed by nucleoside-diphosphate kinase: TYM08_P2276.
* AMP => Adenine. AMP + H2O <=> Adenine + D-Ribose 5-phosphate (R00182, EC 3.2.2.4). Catalysed by pyrimidine/purine-5'-nucleotide nucleosidase: TYM08_P2525.
* dADP <=> dATP. ATP + dADP <=> ADP + dATP (R01137, EC 2.7.4.6). Catalysed by nucleoside-diphosphate kinase: TYM08_P2276.
* ATP => 3',5'-Cyclic AMP. ATP <=> 3',5'-Cyclic AMP + Diphosphate (R00089, EC 4.6.1.1). Catalysed by adenylate cyclase: TYM08_P2664.
* dGDP <=> dGTP. ATP + dGDP <=> ADP + dGTP (R01857, EC 2.7.4.6). Catalysed by nucleoside-diphosphate kinase: TYM08_P2276.
* dZDP => dZTP. dZDP + ATP <=> dZTP + ADP (R12853, EC 2.7.4.6). Catalysed by nucleoside-diphosphate kinase: TYM08_P2276.
* GTP => 3',5'-Cyclic GMP. GTP <=> 3',5'-Cyclic GMP + Diphosphate (R00434, EC 4.6.1.1). Catalysed by adenylate cyclase: TYM08_P2664.
* IDP <=> ITP. ATP + IDP <=> ADP + ITP (R00722, EC 2.7.4.6). Catalysed by nucleoside-diphosphate kinase: TYM08_P2276.
* dIDP <=> dITP. ATP + dIDP <=> ADP + dITP (R03530, EC 2.7.4.6). Catalysed by nucleoside-diphosphate kinase: TYM08_P2276.
* Sulfate => Adenylyl sulfate. ATP + Sulfate <=> Diphosphate + Adenylyl sulfate (R00529, EC 2.7.7.4). Catalysed by sulfate adenylyltransferase subunit 2: TYM08_P1183.

Modules complete in this genome:
* Adenine ribonucleotide biosynthesis, IMP => ADP,ATP (M00049)
